Transport in Loktanella pyoseonensis DSM 21424
Subsystem of EMBL GEMs Loktanella pyoseonensis DSM 21424, a genome-scale metabolic model of Loktanella pyoseonensis DSM 21424. It holds 58 reactions and 59 genes.
The model file names no subsystems; reactions are grouped by the subsystem or pathway that their identifiers have in BiGG, VMH, KEGG or MetaCyc, so a group may be only a fragment of its pathway.

reaction | equation | compartment | EC | gene rule | PMID
2 Phosphoglycolate transport inout via proton symport | H+ [extracellular space] + 2-Phosphoglycolate [extracellular space] <=> 2-Phosphoglycolate [cytosol] + H+ [cytosol] | several | - | - | -
3  AMP transport inout via proton symport | 3'-AMP [extracellular space] + H+ [extracellular space] <=> H+ [cytosol] + 3'-AMP [cytosol] | several | - | - | -
3  CMP transport in via proton symport | 3'-cmp [extracellular space] + H+ [extracellular space] <=> H+ [cytosol] + 3'-cmp [cytosol] | several | - | - | -
Guanosine 3  phsophate transport inout via proton symport | 3'-GMP [extracellular space] + H+ [extracellular space] <=> H+ [cytosol] + 3'-GMP [cytosol] | several | - | - | -
3  UMP transport in via proton symport | 3'-UMP [extracellular space] + H+ [extracellular space] <=> H+ [cytosol] + 3'-UMP [cytosol] | several | - | - | -
4-hydroxy-L-threonine transport | 4-Hydroxy-L-threonine [extracellular space] <=> 4-Hydroxy-L-threonine [periplasm] | several | - | WP_090113706.1 | -
5 Methylthio D ribose transport inout via proton symport | 5-Methylthio-D-ribose [extracellular space] + H+ [extracellular space] <=> 5-Methylthio-D-ribose [cytosol] + H+ [cytosol] | several | - | - | -
L arabinitol transport via passive diffusion | L Arabinitol [extracellular space] <=> L Arabinitol [cytosol] | several | - | - | -
L-alanine transport via ABC system | ATP [cytosol] + H2O [cytosol] + L-Alanine [extracellular space] => ADP [cytosol] + L-Alanine [cytosol] + H+ [cytosol] + Phosphate [cytosol] | several | - | WP_090109208.1 and WP_090109603.1 and WP_090111333.1 and WP_090111335.1 and WP_090113497.1 | -
L asparagine reversible transport via proton symport | L-Asparagine [extracellular space] + H+ [extracellular space] <=> L-Asparagine [cytosol] + H+ [cytosol] | several | - | - | -
R R  butanediol transport | R R 2 3 Butanediol [cytosol] <=> R R 2 3 Butanediol [extracellular space] | several | - | - | -
Cadminum transport out via antiport | Cadmium [cytosol] + H+ [extracellular space] + Potassium [extracellular space] => H+ [cytosol] + Potassium [cytosol] + Cadmium [extracellular space] | several | - | WP_090112231.1 | -
Choline transport via ABC system | ATP [cytosol] + H2O [cytosol] + Choline [extracellular space] => ADP [cytosol] + Choline [cytosol] + H+ [cytosol] + Phosphate [cytosol] | several | - | WP_090114941.1 and WP_090114943.1 and WP_090114945.1 and WP_090114961.1 | -
Citrate transport in via Ni complex | Citrate [extracellular space] + H+ [extracellular space] + Nickel [extracellular space] => Citrate [cytosol] + H+ [cytosol] + Nickel [cytosol] | several | - | - | -
Crotonobetaine transport in via ABC system | ATP [cytosol] + H2O [cytosol] + Crotonobetaine [extracellular space] => ADP [cytosol] + Crotonobetaine [cytosol] + H+ [cytosol] + Phosphate [cytosol] | several | - | - | -
Copper export via ATPase | ATP [cytosol] + Cu2+ [cytosol] + H2O [cytosol] => ADP [cytosol] + H+ [cytosol] + Phosphate [cytosol] + Cu2+ [extracellular space] | several | 3.6.3.4 | WP_090114587.1 | -
D-alanine transport via proton symport | D-Alanine [extracellular space] + H+ [extracellular space] <=> D-Alanine [cytosol] + H+ [cytosol] | several | - | WP_090114329.1 | -
Dodecanoate transport via proton symport | Dodecanoate (n-C12:0) [periplasm] + H+ [periplasm] => Dodecanoate (n-C12:0) [cytosol] + H+ [cytosol] | several | - | WP_090112092.1 | -
Dextrin transport in via proton symport | H+ [extracellular space] + Dextrin [extracellular space] => H+ [cytosol] + Dextrin [cytosol] | several | - | - | -
1-deoxy-d-xyluose transport | 1-deoxy-D-xylulose [extracellular space] <=> 1-deoxy-D-xylulose [periplasm] | several | - | WP_090113706.1 | -
Iron (II) transport via ABC system | ATP [cytosol] + H2O [cytosol] + Fe2+ [extracellular space] => ADP [cytosol] + Fe2+ [cytosol] + H+ [cytosol] + Phosphate [cytosol] | several | - | WP_090109460.1 | -
D-fructose transport via PEP:Pyr PTS | Phosphoenolpyruvate [cytosol] + D-Fructose [extracellular space] => D-Fructose 1-phosphate [cytosol] + Pyruvate [cytosol] | several | - | WP_090112055.1 | -
D-galactonate transport via proton symport, reversible | D-Galactonate [extracellular space] + H+ [extracellular space] <=> D-Galactonate [cytosol] + H+ [cytosol] | several | - | - | -
Galactitol transport via PEP:Pyr PTS | Phosphoenolpyruvate [cytosol] + Galactitol [extracellular space] => Galactitol 1-phosphate [cytosol] + Pyruvate [cytosol] | several | - | - | -
D-glucose transport via ABC system | ATP [cytosol] + H2O [cytosol] + D-Glucose [extracellular space] => ADP [cytosol] + D-Glucose [cytosol] + H+ [cytosol] + Phosphate [cytosol] | several | 3.6.3.17 | WP_090110387.1 and WP_090113553.1 and WP_090113555.1 | -
L-glutamate transport via ABC system | ATP [cytosol] + H2O [cytosol] + L-Glutamate [extracellular space] => ADP [cytosol] + L-Glutamate [cytosol] + H+ [cytosol] + Phosphate [cytosol] | several | 3.6.3.21 | WP_090113717.1 and WP_090115266.1 | -
Glycine betaine transport via ABC system | ATP [cytosol] + H2O [cytosol] + Glycine betaine [extracellular space] => ADP [cytosol] + Glycine betaine [cytosol] + H+ [cytosol] + Phosphate [cytosol] | several | - | WP_090114941.1 and WP_090114943.1 and WP_090114945.1 and WP_090114961.1 | -
Glycine betaine transport via proton symport, reversible | Glycine betaine [extracellular space] + H+ [extracellular space] <=> Glycine betaine [cytosol] + H+ [cytosol] | several | - | WP_090109841.1 or WP_090112728.1 or WP_090114550.1 | -
Sn-Glycerol 3-phosphate transport via ABC system | ATP [cytosol] + H2O [cytosol] + Glycerol 3-phosphate [extracellular space] => ADP [cytosol] + Glycerol 3-phosphate [cytosol] + H+ [cytosol] + Phosphate [cytosol] | several | 3.6.3.20 | (WP_090109814.1 and WP_090113631.1 and WP_090113632.1) or (WP_090110570.1 and WP_090113553.1 and WP_090113555.1 and WP_090115309.1) | -
Hexanesulfonate transport via ABC system | ATP [cytosol] + H2O [cytosol] + Hexanesulfonate [extracellular space] => ADP [cytosol] + H+ [cytosol] + Phosphate [cytosol] + Hexanesulfonate [cytosol] | several | - | - | -
L-isoleucine transport via ABC system | ATP [cytosol] + H2O [cytosol] + L-Isoleucine [extracellular space] => ADP [cytosol] + H+ [cytosol] + L-Isoleucine [cytosol] + Phosphate [cytosol] | several | - | WP_090109208.1 and WP_090109603.1 and WP_090111333.1 and WP_090111335.1 and WP_090113497.1 | -
Lactose transport via ABC system (import) | ATP [cytosol] + H2O [cytosol] + Lactose [extracellular space] => ADP [cytosol] + H+ [cytosol] + Lactose [cytosol] + Phosphate [cytosol] | several | - | WP_090112154.1 and WP_090113556.1 and WP_090113630.1 | -
L-leucine transport via ABC system | ATP [cytosol] + H2O [cytosol] + L-Leucine [extracellular space] => ADP [cytosol] + H+ [cytosol] + L-Leucine [cytosol] + Phosphate [cytosol] | several | - | WP_090109208.1 and WP_090109603.1 and WP_090111333.1 and WP_090111335.1 and WP_090113497.1 | -
L lysine transport out via proton antiport reversible | L-Lysine [cytosol] + H+ [extracellular space] => H+ [cytosol] + L-Lysine [extracellular space] | several | - | WP_090114682.1 | -
Malate HNa lactate antiporter | L-Lactate [cytosol] + Sodium [cytosol] + 2 H+ [extracellular space] + L-Malate [extracellular space] => 2 H+ [cytosol] + L-Malate [cytosol] + L-Lactate [extracellular space] + Sodium [extracellular space] | several | - | WP_090111316.1 | -
Maltose transport via ABC system | ATP [cytosol] + H2O [cytosol] + Maltose [extracellular space] => ADP [cytosol] + H+ [cytosol] + Maltose [cytosol] + Phosphate [cytosol] | several | 3.6.3.19 | (WP_090110387.1 and WP_090113553.1 and WP_090113555.1) or (WP_090110570.1 and WP_090113553.1 and WP_090113555.1 and WP_090115309.1) | -
MALTHPabc | ATP [cytosol] + H2O [cytosol] + Maltoheptaose [extracellular space] => ADP [cytosol] + H+ [cytosol] + Maltoheptaose [cytosol] + Phosphate [cytosol] | several | - | WP_090110387.1 and WP_090113553.1 and WP_090113555.1 | -
Magnesium transport in/out via permease (no H+) | Magnesium [extracellular space] => Magnesium [cytosol] | several | - | WP_090111376.1 | -
Ammonia ireversible transport (periplasm) | H+ [periplasm] + Ammonium [periplasm] => H+ [cytosol] + Ammonium [cytosol] | several | - | WP_090112261.1 | -
O-antigen unit (O5) translocase | H+ [periplasm] + Undecaprenyl diphosphate galactose-rhamnose-mannose-abequose-acetyl [cytosol] => H+ [cytosol] + Undecaprenyl diphosphate galactose-rhamnose-mannose-abequose-acetyl [periplasm] | several | - | - | -
O-antigen unit (O5) translocase | Undecaprenyl diphosphate galactose-rhamnose-mannose-abequose-acetyl [periplasm] => Undecaprenyl diphosphate galactose-rhamnose-mannose-abequose-acetyl [extracellular space] | several | - | - | -
Phosphate transport via ABC system | ATP [cytosol] + H2O [cytosol] + Phosphate [extracellular space] => ADP [cytosol] + H+ [cytosol] + 2 Phosphate [cytosol] | several | 3.6.3.27 | WP_090109627.1 or (WP_090109624.1 and WP_090109625.1 and WP_090109626.1 and WP_090109627.1) | -
Putrescine transport via ABC system | ATP [cytosol] + H2O [cytosol] + Putrescine [extracellular space] => ADP [cytosol] + H+ [cytosol] + Phosphate [cytosol] + Putrescine [cytosol] | several | 3.6.3.31 | WP_090109718.1 and WP_090114070.1 and WP_090114072.1 and WP_090114074.1 | -
Agmatine/putrescine antiporter (periplasm) | Putrescine [cytosol] + Agmatine [periplasm] <=> Agmatine [cytosol] + Putrescine [periplasm] | several | - | - | -
Raffinose transport in via proton symport | H+ [extracellular space] + Raffinose [extracellular space] => H+ [cytosol] + Raffinose [cytosol] | several | - | - | -
D-ribose transport via ABC system | ATP [cytosol] + H2O [cytosol] + D-Ribose [extracellular space] => ADP [cytosol] + H+ [cytosol] + Phosphate [cytosol] + D-Ribose [cytosol] | several | 3.6.3.17 | WP_090110387.1 and WP_090113553.1 and WP_090113555.1 | -
Sulfate transport in via proton symport | H+ [extracellular space] + Sulfate [extracellular space] => H+ [cytosol] + Sulfate [cytosol] | several | - | WP_090111295.1 or WP_090112750.1 | -
Spermidine transport via ABC system | ATP [cytosol] + H2O [cytosol] + Spermidine [extracellular space] => ADP [cytosol] + H+ [cytosol] + Phosphate [cytosol] + Spermidine [cytosol] | several | 3.6.3.31 | WP_090109718.1 and WP_090114070.1 and WP_090114072.1 and WP_090114074.1 | -
Sulfur diffusion | Sulfur [extracellular space] <=> Sulfur [cytosol] | several | - | none (spontaneous) | -
Sucrose ABC transporter (periplasm) | ATP [cytosol] + H2O [cytosol] + Sucrose [periplasm] => ADP [cytosol] + H+ [cytosol] + Phosphate [cytosol] + Sucrose [cytosol] | several | - | WP_090109369.1 and WP_090109371.1 and WP_090109373.1 and WP_090109807.1 | -
Sulfate transport via ABC system | ATP [cytosol] + H2O [cytosol] + Sulfate [extracellular space] => ADP [cytosol] + H+ [cytosol] + Phosphate [cytosol] + Sulfate [cytosol] | several | 3.6.3.25 | WP_090112750.1 | -
Thiamine transport via ABC system | ATP [cytosol] + H2O [cytosol] + Thiamin [extracellular space] => ADP [cytosol] + H+ [cytosol] + Phosphate [cytosol] + Thiamin [cytosol] | several | - | WP_090112117.1 and WP_090112119.1 and WP_090112121.1 | -
Trehalose  transport via ABC system | ATP [cytosol] + H2O [cytosol] + Trehalose [extracellular space] => ADP [cytosol] + H+ [cytosol] + Phosphate [cytosol] + Trehalose [cytosol] | several | - | WP_090110387.1 and WP_090113553.1 and WP_090113555.1 | -
Thiosulfate transport via ABC system | ATP [cytosol] + H2O [cytosol] + Thiosulfate [extracellular space] => ADP [cytosol] + H+ [cytosol] + Phosphate [cytosol] + Thiosulfate [cytosol] | several | 3.6.3.25 | WP_090112750.1 | -
Tetradecanoate transport via proton symport | H+ [periplasm] + Tetradecanoate (n-C14:0) [periplasm] => H+ [cytosol] + Tetradecanoate (n-C14:0) [cytosol] | several | - | WP_090112092.1 | -
L-valine transport via ABC system | ATP [cytosol] + H2O [cytosol] + L-Valine [extracellular space] => ADP [cytosol] + H+ [cytosol] + Phosphate [cytosol] + L-Valine [cytosol] | several | - | WP_090109208.1 and WP_090109603.1 and WP_090111333.1 and WP_090111335.1 and WP_090113497.1 | -
D-xylose transport via ABC system | ATP [cytosol] + H2O [cytosol] + D-Xylose [extracellular space] => ADP [cytosol] + H+ [cytosol] + Phosphate [cytosol] + D-Xylose [cytosol] | several | - | (WP_090110132.1 and WP_090110133.1 and WP_090112527.1) or (WP_090110387.1 and WP_090113553.1 and WP_090113555.1) or (WP_090110456.1 and WP_090114425.1 and WP_090114426.1) | -
Zinc transport out via antiport | Zinc [cytosol] + H+ [extracellular space] + Potassium [extracellular space] => H+ [cytosol] + Potassium [cytosol] + Zinc [extracellular space] | several | - | WP_090112231.1 | -

Genes: WP_090113706.1, WP_090109208.1, WP_090109603.1, WP_090111333.1, WP_090111335.1, WP_090113497.1, WP_090112231.1, WP_090114941.1, WP_090114943.1, WP_090114945.1, WP_090114961.1, WP_090114587.1, WP_090114329.1, WP_090112092.1, WP_090109460.1, WP_090112055.1, WP_090110387.1, WP_090113553.1, WP_090113555.1, WP_090113717.1, WP_090115266.1, WP_090109841.1, WP_090112728.1, WP_090114550.1, WP_090109814.1, WP_090113631.1, WP_090113632.1, WP_090110570.1, WP_090115309.1, WP_090112154.1, WP_090113556.1, WP_090113630.1, WP_090114682.1, WP_090111316.1, WP_090111376.1, WP_090112261.1, WP_090109627.1, WP_090109624.1, WP_090109625.1, WP_090109626.1, WP_090109718.1, WP_090114070.1, WP_090114072.1, WP_090114074.1, WP_090111295.1, WP_090112750.1, WP_090109369.1, WP_090109371.1, WP_090109373.1, WP_090109807.1, WP_090112117.1, WP_090112119.1, WP_090112121.1, WP_090110132.1, WP_090110133.1, WP_090112527.1, WP_090110456.1, WP_090114425.1, WP_090114426.1